Organism: Dianthus caryophyllus
Source: CarnationCyc enzyme list, placed on PMN pathways by enzyme name (computationally predicted pathway/genome database)

Steps:
1. glyoxylate + L-alanine <=> glycine + pyruvate (EC 2.6.1.44)
   enzyme: serine--pyruvate aminotransferase, encoded by DCA25766, DCA46023, DCA46674, DCA22072, DCA48078, DCA15871, DCA42990

Genes (7): DCA25766, DCA46023, DCA46674, DCA22072, DCA48078, DCA15871, DCA42990

Pathway name: glycine biosynthesis III

Identifier: GLYSYN-ALA-PWY
Pathway class: Glycine Biosynthesis
Evidence in the reference record: computational

Summary (from the reference record of this pathway):
General Background

Saccharomyces cerevisiae can biosynthesize glycine via three different pathways.

When the cells are grown with glucose as the carbon source, two alternative pathways operate. In one pathway L-threonine aldolase, encoded by GLY1, produces glycine from L-threonine (which is produced from the glycolytic intermediate oxaloacetate) (see glycine biosynthesis IV). In the other pathway glycine is formed from L-serine (a product of 3-phospho-D-glycerate, another glycolytic intermediate) via two serine hydroxymethyltransferases - a cytosolic enzyme (SHMT2) and a mitochondrial enzyme (SHMT1) (see glycine biosynthesis I). The two isoforms are reported to work in opposite directions, depending on the culture conditions [PMID 9398220].

When the cells are grown with a non-fermentable carbon source, such as ethanol and acetate, glycine is produced from glyoxylate, a product of the glyoxylate cycle, by the enzyme alanine--glyoxylate aminotransferase 1 (see glycine biosynthesis III).

About This Pathway

alanine--glyoxylate aminotransferase 1 is one of three different enzymes used for glycine synthesis in Saccharomyces cerevisiae. This enzyme is active only during growth on non-fermentable carbon sources, and enables Saccharomyces cerevisiae to grow on ethanol as sole carbon source, by alleviating the need for glycolytic intermediates as the precursors for glycine [PMID 14745783].

Alanine--glyoxylate transaminase is widely distributed, and has been documented in archaea, bacteria and eukaryota.
